Phenylalanine metabolism - Metabacillus hrfriensis
KEGG pathway mhrf00360
Organism: Metabacillus hrfriensis (Prokaryotes > Bacteria > Bacilli > Metabacillus)
Genes are placed on KEGG's reference pathway by orthology. The organism may not use every step.
Only part of this genome's gene assignments is listed here.
Class: Metabolism > Amino acid metabolism

[Reactions]
  Phenylpyruvate <=> L-Phenylalanine. L-Phenylalanine + 2-Oxoglutarate <=> Phenylpyruvate + L-Glutamate (R00694, EC 2.6.1.9). Catalysed by histidinol-phosphate aminotransferase: hisC (QLQ22_16595).
  D-Phenylalanine <=> Phenylpyruvate. D-Phenylalanine + 2-Oxoglutarate <=> Phenylpyruvate + D-Glutamate (R01582, EC 2.6.1.21). Catalysed by D-alanine transaminase: dat (QLQ22_04610).
  L-Phenylalanine => Phenylpyruvate. L-Phenylalanine + H2O + Oxygen <=> Phenylpyruvate + Ammonia + Hydrogen peroxide (R00689, EC 1.4.3.2). Catalysed by L-amino-acid oxidase: QLQ22_11480.
